Methionine Metabolism in Gloeobacter violaceus PCC 7421
Subsystem of EMBL GEMs Gloeobacter violaceus PCC 7421, a genome-scale metabolic model of Gloeobacter violaceus PCC 7421. It holds 7 reactions and 5 genes.
The model file names no subsystems; reactions are grouped by the subsystem or pathway that their identifiers have in BiGG, VMH, KEGG or MetaCyc, so a group may be only a fragment of its pathway.

- S-Adenosyl-L-homocysteine + H2O <=> Adenosine + L-Homocysteine in the cytosol. Adenosylhomocysteinase (EC 3.3.1.1), encoded by NP_926129.1.
- 5-Methyltetrahydrofolate + L-Homocysteine => H+ + L-Methionine + 5,6,7,8-Tetrahydrofolate in the cytosol. Methionine synthase (EC 2.1.1.13), encoded by NP_923423.1.
- ATP + H2O + L-Methionine => S-Adenosyl-L-methionine + Phosphate + Diphosphate in the cytosol. Methionine adenosyltransferase (EC 2.5.1.6), encoded by NP_925523.1.
- Hydrogen peroxide + L-Methionine => H2O + L-Methionine Sulfoxide in the cytosol. Methionine oxidation (spontaneous), spontaneous (no gene).
- L-Methionine Sulfoxide + Reduced thioredoxin => H2O + L-Methionine + Oxidized thioredoxin in the cytosol. L-methionine-S-oxide reductase (EC 1.8.4.14), encoded by NP_924765.1.
- Hydrogen peroxide + L-Methionine => H2O + L-methionine-R-sulfoxide in the cytosol. Methionine oxidation 2 (spontaneous), spontaneous (no gene).
- L-methionine-R-sulfoxide + Reduced thioredoxin => H2O + L-Methionine + Oxidized thioredoxin in the cytosol. L-methionine-R-sulfoxide reductase (EC 1.8.4.14), encoded by NP_924765.1 or NP_926965.1.